# Meiosis - yeast - Kwoniella pini
KEGG pathway kpin04113
Organism: Kwoniella pini (Eukaryotes > Fungi > Basidiomycetes > Tremellomycetes)
Projected from a reference pathway through KEGG orthologs, so not all of it need apply to this organism.
Class: Cellular Processes > Cell growth and death

During meiosis, a single round of DNA replication is followed by two rounds of chromosome segregation, called meiosis I and meiosis II. At meiosis I, one pair of sister chromatids recombines with, then segregates from, its homologous pair, while the sister chromatids segregate from each other at meoisis II. In yeast, the switch to enter growth phase or meiosis phase is controlled by nutritional signals. At the onset of meiosis, nutritional signaling pathways converge on transcriptional regulation of Ime1. Ime1 is a transcriptional activator to promote expression of early meiosis-specific genes required for pre-meiotic DNA replication and meiotic recombination. Two of the early meiosis-specific genes, a transcriptional activator, Ndt80, and a CDK2 homolog, Ime2, are required for the transcription of middle meiosis-specific genes, which includes B-type cyclin genes and genes involved in spore wall formation. Polo-like kinase Cdc5, whose expression is activated by Ndt80, is required for the critical step in meiotic progression. Cdc5 regulates sister-kinetochore co-orientation by promoting the localization of Mam1 and Lrs4, components of the co-orientation complex, to kinetochores. Cdc5 also phosphorylates the meiotic cohesin subunit Rec8, which is essential for its cleavage and removal by separase. Moreover, Cdc5 promotes the release of protein phosphatase Cdc14 from the nuclezus, which is required for anaphase I spindle disassembly and exit from meiosis I. The centromeric protein Sgo1 is a key regulator of meiotic chromosome segregation. Sgo1 with PP2A may protect pericentromeric but not arm cohesion of sister chromatids during meiosis I. Sgo1 then disappears at meiosis II to allow sister chromatids to separate.

Interactions and regulation (reference wiring, genes placed by orthology):
Key: -> activation, -| inhibition, => induced expression, =| repressed expression, --- binding, -+- dissociation, ..> indirect effect, -/- lost interaction, ... state change.
D-Glucose is linked to I206_104141/I206_103806 (relation type not given)
I206_104141/I206_103806 -> I206_106203
I206_104124/I206_101998 -> I206_106203
I206_103091 --- I206_103195
the complex of I206_102612 + I206_102036 -| the complex of I206_105539 group (I206_105539, I206_107313, I206_103993, I206_106044, I206_102713, I206_105699, I206_100506, I206_107084, I206_101130) + I206_105807
I206_105277/I206_106217 -| I206_102737 (phosphorylation)
I206_103630 -| the complex of I206_104714 + I206_103358 + I206_106126 + I206_106366; I206_101217
I206_101217 -> I206_102737 (indirect effect)
I206_103630 -| the complex of I206_104714 + I206_103358 + I206_106126 + I206_106366
I206_105800 -| I206_102292 (phosphorylation)
I206_102737 -> I206_101948 (phosphorylation)
I206_101948 --- I206_105522 group (I206_105522, I206_100572, I206_106194, I206_103973)
I206_105522 group --- I206_103108 group (I206_103108, I206_106859, I206_106732, I206_105210, I206_104443, I206_103191)
the complex of I206_102623 + I206_100110/I206_105526 -> I206_106126 (indirect effect)
I206_107483 --- I206_103108 group
the complex of I206_106505 + I206_104931 -> I206_103108 group (phosphorylation)

Genes:
I206_107233 (30173591): (RefSeq) uncharacterized protein [K07203; EC 2.7.11.1]
I206_102737 (30171461): (RefSeq) cyclin-dependent kinase 1 [K04563; EC 2.7.11.22]
I206_103296 (30170067): (RefSeq) uncharacterized protein [K08139]
I206_105060 (30170969): (RefSeq) uncharacterized protein [K08139]
I206_106815 (30174008): (RefSeq) uncharacterized protein [K08139]
I206_102256 (30175995): (RefSeq) uncharacterized protein [K08139]
I206_101415 (30174984): (RefSeq) uncharacterized protein [K12761; EC 2.7.11.1]
I206_104141 (30172653): (RefSeq) uncharacterized protein [K04630]
I206_103806 (30176125): (RefSeq) guanine nucleotide-binding protein subunit alpha [K04630]
I206_104124 (30172669): (RefSeq) Ras-like protein [K07827]
I206_101998 (30175278): (RefSeq) uncharacterized protein [K07827]
I206_106203 (30173397): (RefSeq) uncharacterized protein [K01768; EC 4.6.1.1]
I206_105800 (30172989): (RefSeq) uncharacterized protein [K04345; EC 2.7.11.11]
I206_100128 (30169568): (RefSeq) uncharacterized protein [K12765; EC 2.7.11.1]
I206_101948 (30175330): (RefSeq) uncharacterized protein [K02213]
I206_105522 (30171945): (RefSeq) uncharacterized protein [K02603]
I206_100572 (30169122): (RefSeq) uncharacterized protein [K02604]
I206_106194 (30173388): (RefSeq) uncharacterized protein [K02606]
I206_103973 (30172822): (RefSeq) uncharacterized protein [K02607]
I206_105210 (30172250): (RefSeq) uncharacterized protein [K02540; EC 5.6.2.3]
I206_104443 (30172345): (RefSeq) uncharacterized protein [K02541; EC 5.6.2.3]
I206_106732 (30175749): (RefSeq) uncharacterized protein [K02212; EC 5.6.2.3]
I206_103108 (30170258): (RefSeq) uncharacterized protein [K02209; EC 5.6.2.3]
I206_103191 (30170174): (RefSeq) uncharacterized protein [K02542; EC 5.6.2.3]
I206_106859 (30173964): (RefSeq) uncharacterized protein [K02210; EC 5.6.2.3]
I206_107483 (30174181): (RefSeq) uncharacterized protein [K06628]
I206_106505 (30175679): (RefSeq) uncharacterized protein [K02214; EC 2.7.11.1]
I206_104931 (30170841): (RefSeq) uncharacterized protein [K02309]
I206_102292 (30176031): (RefSeq) uncharacterized protein [K12767; EC 2.7.11.36]
I206_104399 (30172387): (RefSeq) uncharacterized protein [K10878]
I206_106752 (30175729): (RefSeq) meiotic recombinase Dmc1 [K10872]
I206_101217 (30168475): (RefSeq) uncharacterized protein [K06639; EC 3.1.3.16, 3.1.3.48]
I206_103502 (30169863): (RefSeq) uncharacterized protein [K06269; EC 3.1.3.16]
I206_103480 (30169885): (RefSeq) serine/threonine-protein phosphatase PP1 [K06269; EC 3.1.3.16]
I206_105277 (30172183): (RefSeq) uncharacterized protein [K03114; EC 2.7.11.1]
I206_106217 (30173412): (RefSeq) uncharacterized protein [K03114; EC 2.7.11.1]
I206_103091 (30170274): (RefSeq) uncharacterized protein [K02830; EC 3.1.11.2]
I206_103195 (30170170): (RefSeq) uncharacterized protein [K06662]
I206_100894 (30168801): (RefSeq) uncharacterized protein [K02831; EC 2.7.11.-]
I206_107601 (30174303): (RefSeq) uncharacterized protein [K02216; EC 2.7.11.1]
I206_103630 (30169737): (RefSeq) uncharacterized protein [K02365; EC 3.4.22.49]
I206_103358 (30170005): (RefSeq) uncharacterized protein [K06636]
I206_104714 (30170621): (RefSeq) uncharacterized protein [K06669]
I206_106126 (30173319): (RefSeq) uncharacterized protein [K12780]
I206_106366 (30175538): (RefSeq) uncharacterized protein [K06671]
I206_102612 (30171335): (RefSeq) uncharacterized protein [K02537]
I206_102036 (30175240): (RefSeq) uncharacterized protein [K06679]
I206_105539 (30171928): (RefSeq) uncharacterized protein [K03348]
I206_107313 (30173512): (RefSeq) uncharacterized protein [K03349]
I206_103993 (30172802): (RefSeq) uncharacterized protein [K03350]
I206_106044 (30173236): (RefSeq) uncharacterized protein [K03351]
I206_102713 (30171436): (RefSeq) uncharacterized protein [K03352]
I206_105699 (30171767): (RefSeq) uncharacterized protein [K03353]
I206_100506 (30169191): (RefSeq) uncharacterized protein [K03355]
I206_107084 (30173741): (RefSeq) uncharacterized protein [K03357]
I206_101130 (30168565): (RefSeq) uncharacterized protein [K03358]
I206_105807 (30172996): (RefSeq) uncharacterized protein [K03363]
I206_106229 (30173424): (RefSeq) uncharacterized protein [K02178; EC 2.7.11.1]
I206_102623 (30171346): (RefSeq) uncharacterized protein [K11584]
I206_105526 (30171941): (RefSeq) serine/threonine-protein phosphatase PP2A catalytic subunit [K04382; EC 3.1.3.16]
I206_100110 (30169586): (RefSeq) uncharacterized protein [K03456]
